External stimuli response > pathogen > effector-triggered immunity (ETI) network
Musa acuminata, MapMan bin assignment (PLAZA 5.0)

Identifier: 26.9.2
Parent bin: External stimuli response > pathogen
Child terms with annotated genes: External stimuli response > pathogen > effector-triggered immunity (ETI) network > TNL-mediated effector-triggered immunity (1); External stimuli response > pathogen > effector-triggered immunity (ETI) network > RIN4-RPM1 immune signalling (14); External stimuli response > pathogen > effector-triggered immunity (ETI) network > EDS1-PAD4/SAG101 signalling heterodimers (3); External stimuli response > pathogen > effector-triggered immunity (ETI) network > co-regulatory protein (RAR1) (1); External stimuli response > pathogen > effector-triggered immunity (ETI) network > immunity suppressor protein (SOBER/TIPSY) (1)

External stimuli response > pathogen > effector-triggered immunity (ETI) network > TNL-mediated effector-triggered immunity (1):
Ma07_g08220

External stimuli response > pathogen > effector-triggered immunity (ETI) network > RIN4-RPM1 immune signalling (14):
Ma01_g11500, Ma03_g02000, Ma03_g12680, Ma05_g26930, Ma06_g01310, Ma06_g05980, Ma06_g22030, Ma07_g02310, Ma07_g11210, Ma08_g23340, Ma09_g30470, Ma10_g02080, Ma10_g07020, Ma11_g08140

External stimuli response > pathogen > effector-triggered immunity (ETI) network > EDS1-PAD4/SAG101 signalling heterodimers (3):
Ma06_g14360, Ma08_g26030, Ma02_g22600

External stimuli response > pathogen > effector-triggered immunity (ETI) network > co-regulatory protein (RAR1) (1):
Ma03_g20090

External stimuli response > pathogen > effector-triggered immunity (ETI) network > immunity suppressor protein (SOBER/TIPSY) (1):
Ma01_g00390
